Pathway: O-Antigen nucleotide sugar biosynthesis - Sulfurospirillum diekertiae SL2-1
KEGG pathway suls00541
Organism: Sulfurospirillum diekertiae SL2-1 (Prokaryotes > Bacteria > Campylobacterota > Sulfurospirillum)
Genes are placed on KEGG's reference pathway by orthology. The organism may not use every step.
Class: Metabolism > Glycan biosynthesis and metabolism

## ADP-LDmanHep biosynthesis, sedoheptulose-7P => ADP-LDmanHep (module M00064, complete in this genome)
(1) Sedoheptulose 7-phosphate <=> D-glycero-beta-D-manno-Heptose 7-phosphate (R05645, EC 5.3.1.28). Catalysed by D-sedoheptulose 7-phosphate isomerase: Sdiek1_2319.
(2) D-glycero-beta-D-manno-Heptose 7-phosphate => D-glycero-beta-D-manno-Heptose 1,7-bisphosphate. ATP + D-glycero-beta-D-manno-Heptose 7-phosphate <=> ADP + D-glycero-beta-D-manno-Heptose 1,7-bisphosphate (R05646, EC 2.7.1.167). Catalysed by D-beta-D-heptose 7-phosphate kinase / D-beta-D-heptose 1-phosphate adenosyltransferase: Sdiek1_2320.
(3) D-glycero-beta-D-manno-Heptose 1,7-bisphosphate => D-glycero-beta-D-manno-Heptose 1-phosphate. D-glycero-beta-D-manno-Heptose 1,7-bisphosphate + H2O <=> D-glycero-beta-D-manno-Heptose 1-phosphate + Orthophosphate (R05647, EC 3.1.3.82). Catalysed by D-glycero-D-manno-heptose 1,7-bisphosphate phosphatase: Sdiek1_2322.
(4) D-glycero-beta-D-manno-Heptose 1-phosphate => ADP-D-glycero-beta-D-manno-heptose. ATP + D-glycero-beta-D-manno-Heptose 1-phosphate <=> Diphosphate + ADP-D-glycero-beta-D-manno-heptose (R05644, EC 2.7.7.70). Catalysed by D-beta-D-heptose 7-phosphate kinase / D-beta-D-heptose 1-phosphate adenosyltransferase: Sdiek1_2320.
(5) ADP-D-glycero-beta-D-manno-heptose <=> ADP-L-glycero-beta-D-manno-heptose (R05176, EC 5.1.3.20). Catalysed by ADP-L-glycero-D-manno-heptose 6-epimerase: Sdiek1_2321.

## CMP-KDO biosynthesis, ribulose-5P => CMP-KDO (module M00063, complete in this genome)
(1) D-Ribulose 5-phosphate <=> D-Arabinose 5-phosphate. D-Arabinose 5-phosphate <=> D-Ribulose 5-phosphate (R01530, EC 5.3.1.13). Catalysed by arabinose-5-phosphate isomerase: Sdiek1_0096.
(2) D-Arabinose 5-phosphate => 3-Deoxy-D-manno-octulosonate 8-phosphate. 3-Deoxy-D-manno-octulosonate 8-phosphate + Orthophosphate <=> Phosphoenolpyruvate + D-Arabinose 5-phosphate + H2O (R03254, EC 2.5.1.55). Catalysed by 2-dehydro-3-deoxyphosphooctonate aldolase (KDO 8-P synthase): Sdiek1_2273.
(3) 3-Deoxy-D-manno-octulosonate 8-phosphate => 3-Deoxy-D-manno-octulosonate. 3-Deoxy-D-manno-octulosonate 8-phosphate + H2O <=> 3-Deoxy-D-manno-octulosonate + Orthophosphate (R03350, EC 3.1.3.45). Catalysed by 3-deoxy-D-manno-octulosonate 8-phosphate phosphatase (KDO 8-P phosphatase): Sdiek1_0797.
(4) 3-Deoxy-D-manno-octulosonate => CMP-3-deoxy-D-manno-octulosonate. CTP + 3-Deoxy-D-manno-octulosonate <=> Diphosphate + CMP-3-deoxy-D-manno-octulosonate (R03351, EC 2.7.7.38). Catalysed by 3-deoxy-manno-octulosonate cytidylyltransferase (CMP-KDO synthetase): Sdiek1_1797.

## dTDP-L-Rha biosynthesis, Glc-1P => dTDP-L-Rha (module M00793, complete in this genome)
(1) D-Glucose 1-phosphate => dTDP-glucose. dTTP + D-Glucose 1-phosphate <=> Diphosphate + dTDP-glucose (R02328, EC 2.7.7.24). Catalysed by glucose-1-phosphate thymidylyltransferase: Sdiek1_2306.
(2) dTDP-glucose => dTDP-4-oxo-6-deoxy-D-glucose. dTDP-glucose <=> dTDP-4-oxo-6-deoxy-D-glucose + H2O (R06513, EC 4.2.1.46). Catalysed by dTDP-glucose 4,6-dehydratase: Sdiek1_2305.
(3) dTDP-4-oxo-6-deoxy-D-glucose <=> dTDP-4-dehydro-beta-L-rhamnose (R06514, EC 5.1.3.13). Catalysed by dTDP-4-dehydrorhamnose 3,5-epimerase: Sdiek1_2303.
(4) dTDP-4-dehydro-beta-L-rhamnose => dTDP-L-rhamnose. dTDP-L-rhamnose + NADP+ <=> dTDP-4-dehydro-beta-L-rhamnose + NADPH + H+ (R02777, EC 1.1.1.133). Catalysed by dTDP-4-dehydrorhamnose reductase: Sdiek1_2302.

## GDP-6-deoxy-Tal biosynthesis, GDP-Man => GDP-6-deoxy-Tal (module M01019, complete in this genome)
(1) GDP-mannose => GDP-4-dehydro-6-deoxy-D-mannose. GDP-mannose <=> GDP-4-dehydro-6-deoxy-D-mannose + H2O (R00888, EC 4.2.1.47). Catalysed by GDPmannose 4,6-dehydratase: Sdiek1_2359.
(2) GDP-4-dehydro-6-deoxy-D-mannose => GDP-6-deoxy-D-talose. GDP-6-deoxy-D-talose + NAD+ <=> GDP-4-dehydro-6-deoxy-D-mannose + NADH + H+ (R03396, EC 1.1.1.135). Catalysed by GDP-6-deoxy-D-talose 4-dehydrogenase: Sdiek1_2358. Alternatively: GDP-6-deoxy-D-talose + NADP+ <=> GDP-4-dehydro-6-deoxy-D-mannose + NADPH + H+ (R03398, EC 1.1.1.135). Catalysed by GDP-6-deoxy-D-talose 4-dehydrogenase: Sdiek1_2358.

## CMP-Pse5Ac7Ac biosynthesis, UDP-GlcNAc => CMP-Pse5Ac7Ac (module M01007, partly present)
(1) UDP-N-acetyl-alpha-D-glucosamine => UDP-2-acetamido-2,6-dideoxy-beta-L-arabino-hexos-4-ulose. UDP-N-acetyl-alpha-D-glucosamine <=> UDP-2-acetamido-2,6-dideoxy-beta-L-arabino-hexos-4-ulose + H2O (R09697, EC 4.2.1.115). Catalysed by UDP-N-acetylglucosamine 4,6-dehydratase: Sdiek1_2896.
(2) UDP-2-acetamido-2,6-dideoxy-beta-L-arabino-hexos-4-ulose => UDP-4-amino-4,6-dideoxy-N-acetyl-beta-L-altrosamine. UDP-4-amino-4,6-dideoxy-N-acetyl-beta-L-altrosamine + 2-Oxoglutarate <=> UDP-2-acetamido-2,6-dideoxy-beta-L-arabino-hexos-4-ulose + L-Glutamate (R09825, EC 2.6.1.92). Catalysed by UDP-4-amino-4,6-dideoxy-L-N-acetyl-beta-L-altrosamine transaminase: Sdiek1_2897.
(3) UDP-4-amino-4,6-dideoxy-N-acetyl-beta-L-altrosamine => UDP-2,4-bis(acetamido)-2,4,6-trideoxy-beta-L-altropyranose. Reaction R09842. No gene is listed for this step.
(4) UDP-2,4-bis(acetamido)-2,4,6-trideoxy-beta-L-altropyranose => 2,4-Bis(acetamido)-2,4,6-trideoxy-beta-L-altropyranose. UDP-2,4-bis(acetamido)-2,4,6-trideoxy-beta-L-altropyranose + H2O <=> 2,4-Bis(acetamido)-2,4,6-trideoxy-beta-L-altropyranose + UDP (R09834, EC 3.6.1.57). Catalysed by UDP-2,4-diacetamido-2,4,6-trideoxy-beta-L-altropyranose hydrolase: Sdiek1_2899.
(5) 2,4-Bis(acetamido)-2,4,6-trideoxy-beta-L-altropyranose => Pseudaminic acid. 2,4-Bis(acetamido)-2,4,6-trideoxy-beta-L-altropyranose + Phosphoenolpyruvate + H2O <=> Pseudaminic acid + Orthophosphate (R09841, EC 2.5.1.97). Catalysed by pseudaminic acid synthase: Sdiek1_2901.
(6) Pseudaminic acid => CMP-pseudaminic acid. Pseudaminic acid + CTP <=> CMP-pseudaminic acid + Diphosphate (R09843, EC 2.7.7.81). Catalysed by pseudaminic acid cytidylyltransferase: Sdiek1_2898.

## CDP-Abe biosynthesis, Glc-1P => CDP-Abe (module M01030, partly present)
(1) D-Glucose 1-phosphate <=> CDP-glucose. CTP + D-Glucose 1-phosphate <=> Diphosphate + CDP-glucose (R00956, EC 2.7.7.33). Catalysed by glucose-1-phosphate cytidylyltransferase: Sdiek1_2301.
(2) CDP-glucose => CDP-4-dehydro-6-deoxy-D-glucose. CDP-glucose <=> CDP-4-dehydro-6-deoxy-D-glucose + H2O (R02426, EC 4.2.1.45). Catalysed by CDP-glucose 4,6-dehydratase: Sdiek1_2300.
(3) CDP-4-dehydro-6-deoxy-D-glucose => CDP-4-dehydro-3,6-dideoxy-D-glucose. CDP-4-dehydro-3,6-dideoxy-D-glucose + NAD+ + H2O <=> CDP-4-dehydro-6-deoxy-D-glucose + NADH + H+ (R03391, EC 1.17.1.1). Catalysed by CDP-4-dehydro-6-deoxyglucose reductase, E1: Sdiek1_2297. Alternatively: CDP-4-dehydro-3,6-dideoxy-D-glucose + NADP+ + H2O <=> CDP-4-dehydro-6-deoxy-D-glucose + NADPH + H+ (R03392, EC 1.17.1.1). Catalysed by CDP-4-dehydro-6-deoxyglucose reductase, E1: Sdiek1_2297.
(4) CDP-4-dehydro-3,6-dideoxy-D-glucose => CDP-abequose. Reaction R08711. No gene is listed for this step.

## GDP-DDmanHep biosynthesis, sedoheptulose-7P => GDP-DDmanHep (module M01028, partly present)
(1) Sedoheptulose 7-phosphate <=> D-glycero-alpha-D-manno-Heptose 7-phosphate (R09769, EC 5.3.1.28). Catalysed by D-sedoheptulose 7-phosphate isomerase: Sdiek1_2319.
(2) D-glycero-alpha-D-manno-Heptose 7-phosphate => D-glycero-alpha-D-manno-Heptose 1,7-bisphosphate. Reaction R09770. No gene is listed for this step.
(3) D-glycero-alpha-D-manno-Heptose 1,7-bisphosphate => D-glycero-alpha-D-manno-Heptose 1-phosphate. D-glycero-alpha-D-manno-Heptose 1,7-bisphosphate + H2O <=> D-glycero-alpha-D-manno-Heptose 1-phosphate + Orthophosphate (R09771, EC 3.1.3.83). Catalysed by D-glycero-D-manno-heptose 1,7-bisphosphate phosphatase: Sdiek1_2322.
(4) D-glycero-alpha-D-manno-Heptose 1-phosphate => GDP-D-glycero-alpha-D-manno-heptose. Reaction R09772. No gene is listed for this step.

## Further reactions
UDP-2-acetamido-2-deoxy-alpha-D-ribo-hex-3-uluronate => UDP-2-acetamido-3-amino-2,3-dideoxy-alpha-D-glucuronate. UDP-2-acetamido-2-deoxy-alpha-D-ribo-hex-3-uluronate + L-Glutamate <=> UDP-2-acetamido-3-amino-2,3-dideoxy-alpha-D-glucuronate + 2-Oxoglutarate (R10141, EC 2.6.1.98). Catalysed by UDP-2-acetamido-2-deoxy-ribo-hexuluronate aminotransferase: Sdiek1_2138.
dTDP-4-oxo-6-deoxy-D-glucose => dTDP-4-amino-4,6-dideoxy-D-galactose. dTDP-4-amino-4,6-dideoxy-D-galactose + 2-Oxoglutarate <=> dTDP-4-oxo-6-deoxy-D-glucose + L-Glutamate (R04438, EC 2.6.1.59). Catalysed by dTDP-4-amino-4,6-dideoxygalactose transaminase: Sdiek1_0352.
D-Mannose 1-phosphate <=> GDP-mannose. GTP + D-Mannose 1-phosphate <=> Diphosphate + GDP-mannose (R00885, EC 2.7.7.13). Catalysed by mannose-1-phosphate guanylyltransferase: Sdiek1_2378.
D-Glucose 1-phosphate <=> UDP-glucose. UTP + D-Glucose 1-phosphate <=> Diphosphate + UDP-glucose (R00289, EC 2.7.7.9). Catalysed by UTP--glucose-1-phosphate uridylyltransferase: Sdiek1_0077.
N-Acetyl-alpha-D-glucosamine 1-phosphate => UDP-N-acetyl-alpha-D-glucosamine. UTP + N-Acetyl-alpha-D-glucosamine 1-phosphate <=> Diphosphate + UDP-N-acetyl-alpha-D-glucosamine (R00416, EC 2.7.7.23). Catalysed by bifunctional UDP-N-acetylglucosamine pyrophosphorylase / glucosamine-1-phosphate N-acetyltransferase: Sdiek1_1455.

## Modules complete in this genome
CMP-KDO biosynthesis, ribulose-5P => CMP-KDO (M00063)
ADP-LDmanHep biosynthesis, sedoheptulose-7P => ADP-LDmanHep (M00064)
dTDP-L-Rha biosynthesis, Glc-1P => dTDP-L-Rha (M00793)
GDP-6-deoxy-Tal biosynthesis, GDP-Man => GDP-6-deoxy-Tal (M01019)
